# Prupe.7G016600 targets

Organism: Prunus persica
Source: PlantRegMap
Method: promoter scan with the factor's binding motif, no further support

Genes with the motif in their promoter (236):
Prupe.1G024200, Prupe.1G031500, Prupe.1G034100, Prupe.1G053000, Prupe.1G063600, Prupe.1G064200, Prupe.1G090400, Prupe.1G099600, Prupe.1G101700, Prupe.1G111700, Prupe.1G118800, Prupe.1G125300, Prupe.1G126100, Prupe.1G133600, Prupe.1G150300, Prupe.1G159600, Prupe.1G163800, Prupe.1G175400, Prupe.1G205400, Prupe.1G209700, Prupe.1G235900, Prupe.1G243700, Prupe.1G263800, Prupe.1G271700, Prupe.1G276700,
Prupe.1G277400, Prupe.1G281500, Prupe.1G293100, Prupe.1G312500, Prupe.1G318400, Prupe.1G319900, Prupe.1G325700, Prupe.1G347600, Prupe.1G350400, Prupe.1G356500, Prupe.1G364200, Prupe.1G370700, Prupe.1G378300, Prupe.1G406100, Prupe.1G408700, Prupe.1G416300, Prupe.1G424500, Prupe.1G434500, Prupe.1G437300, Prupe.1G439900, Prupe.1G460600, Prupe.1G485800, Prupe.1G486200, Prupe.1G492200, Prupe.1G494900,
Prupe.1G509900, Prupe.1G511000, Prupe.1G522400, Prupe.1G531300, Prupe.1G536600, Prupe.1G536700, Prupe.1G536800, Prupe.1G537200, Prupe.1G537500, Prupe.1G564900, Prupe.1G565000, Prupe.1G575800, Prupe.1G580100, Prupe.2G041200, Prupe.2G047600, Prupe.2G107000, Prupe.2G123900, Prupe.2G150700, Prupe.2G166900, Prupe.2G168500, Prupe.2G170100, Prupe.2G186300, Prupe.2G197800, Prupe.2G221000, Prupe.2G224000,
Prupe.2G241700, Prupe.2G246700, Prupe.2G253000, Prupe.2G256600, Prupe.2G268000, Prupe.2G292100, Prupe.2G313500, Prupe.3G000400, Prupe.3G016300, Prupe.3G043300, Prupe.3G049700, Prupe.3G055500, Prupe.3G059000, Prupe.3G079200, Prupe.3G079400, Prupe.3G096100, Prupe.3G100600, Prupe.3G131200, Prupe.3G141000, Prupe.3G143800, Prupe.3G143900, Prupe.3G148300, Prupe.3G159800, Prupe.3G169400, Prupe.3G171300,
Prupe.3G190700, Prupe.3G235900, Prupe.3G248100, Prupe.3G267500, Prupe.3G270400, Prupe.3G271700, Prupe.3G295400, Prupe.3G296300, Prupe.3G311900, Prupe.4G002600, Prupe.4G009900, Prupe.4G010700, Prupe.4G014200, Prupe.4G017900, Prupe.4G021300, Prupe.4G028900, Prupe.4G033200, Prupe.4G034700, Prupe.4G037200, Prupe.4G046400, Prupe.4G052000, Prupe.4G062900, Prupe.4G088100, Prupe.4G093200, Prupe.4G099000,
Prupe.4G121800, Prupe.4G134200, Prupe.4G136300, Prupe.4G136700, Prupe.4G137000, Prupe.4G152300, Prupe.4G160900, Prupe.4G178300, Prupe.4G194500, Prupe.4G195900, Prupe.4G210800, Prupe.4G221300, Prupe.4G234400, Prupe.4G234600, Prupe.4G242200, Prupe.4G245800, Prupe.4G258500, Prupe.4G271900, Prupe.4G283300, Prupe.4G284600, Prupe.5G002000, Prupe.5G043400, Prupe.5G065800, Prupe.5G073600, Prupe.5G081600,
Prupe.5G084100, Prupe.5G084700, Prupe.5G084800, Prupe.5G085000, Prupe.5G094200, Prupe.5G100800, Prupe.5G137400, Prupe.5G141000, Prupe.5G163900, Prupe.5G164000, Prupe.5G178700, Prupe.5G183400, Prupe.5G183800, Prupe.5G185100, Prupe.5G194500, Prupe.6G013100, Prupe.6G017500, Prupe.6G041800, Prupe.6G060400, Prupe.6G065900, Prupe.6G072100, Prupe.6G091400, Prupe.6G093200, Prupe.6G106000, Prupe.6G113300,
Prupe.6G141500, Prupe.6G157400, Prupe.6G168700, Prupe.6G179100, Prupe.6G184900, Prupe.6G196600, Prupe.6G205500, Prupe.6G215600, Prupe.6G238800, Prupe.6G259100, Prupe.6G260900, Prupe.6G265500, Prupe.6G266800, Prupe.6G275600, Prupe.6G284100, Prupe.6G289400, Prupe.6G298500, Prupe.6G299300, Prupe.6G316200, Prupe.6G319100, Prupe.6G353400, Prupe.6G355800, Prupe.6G358200, Prupe.6G362300, Prupe.6G364100,
Prupe.6G365300, Prupe.7G021400, Prupe.7G044500, Prupe.7G049100, Prupe.7G074900, Prupe.7G079400, Prupe.7G085100, Prupe.7G091500, Prupe.7G107000, Prupe.7G107200, Prupe.7G126100, Prupe.7G135500, Prupe.7G153400, Prupe.7G184200, Prupe.7G198200, Prupe.7G212200, Prupe.7G218900, Prupe.7G244100, Prupe.7G248700, Prupe.7G255000, Prupe.7G269400, Prupe.8G045600, Prupe.8G056700, Prupe.8G146100, Prupe.8G158900,
Prupe.8G172800, Prupe.8G173400, Prupe.8G204400, Prupe.8G231300, Prupe.8G233700, Prupe.8G240500, Prupe.8G240600, Prupe.8G241200, Prupe.8G242300, Prupe.8G249400, Prupe.8G253400
